Pathway: RNA polymerase - Lycium barbarum (goji berry)
KEGG pathway lbb03020
Organism: Lycium barbarum (goji berry) (Eukaryotes > Plants > Eudicots > Nightshade family)
The steps and any description are KEGG's general ones. This genome's genes are matched to them by orthology.
Class: Genetic Information Processing > Transcription

[Genes]
* rpoB (39333085): RpoB [K03043; EC 2.7.7.6]
* 132640939: DNA-directed RNA polymerase subunit beta [K03043; EC 2.7.7.6]
* 132626543: DNA-directed RNA polymerase subunit beta [K03043; EC 2.7.7.6]
* rpoC2 (39333083): RpoC2 [K03046; EC 2.7.7.6]
* rpoC1 (39333084): RpoC1 [K03046; EC 2.7.7.6]
* rpoA (39333142): RpoA [K03040; EC 2.7.7.6]
* 132638646: DNA-directed RNA polymerase II subunit RPB2-like [K03010; EC 2.7.7.6]
* 132624986: DNA-directed RNA polymerase II subunit RPB2 [K03010; EC 2.7.7.6]
* 132621433: DNA-directed RNA polymerase II subunit RPB1 [K03006; EC 2.7.7.6]
* 132641891: DNA-directed RNA polymerases II, IV and V subunit 3-like [K03011]
* 132600392: DNA-directed RNA polymerases II, IV and V subunit 11 [K03008]
* 132598894: DNA-directed RNA polymerase II subunit 4-like [K03012]
* 132616126: DNA-directed RNA polymerases IV and V subunit 4-like [K03012]
* 132603800: DNA-directed RNA polymerase II subunit 4 [K03012]
* 132605841: DNA-directed RNA polymerase II subunit RPB7 [K03015]
* 132640330: DNA-directed RNA polymerases II, IV and V subunit 9B [K03017]
* 132607523: DNA-directed RNA polymerase III subunit 2-like [K03021; EC 2.7.7.6]
* 132607524: DNA-directed RNA polymerase III subunit 2-like [K03021; EC 2.7.7.6]
* 132600829: DNA-directed RNA polymerase III subunit 1 isoform X1 [K03018; EC 2.7.7.6]
* 132615643: DNA-directed RNA polymerases I and III subunit RPAC2-like [K03020]
* 132605832: uncharacterized protein LOC132605832 [K03020]
* 132617996: uncharacterized protein LOC132617996 [K03027]
* 132636286: uncharacterized protein LOC132636286 [K03027]
* 132639274: uncharacterized protein LOC132639274 isoform X1 [K03023]
* 132609900: uncharacterized protein LOC132609900 isoform X1 [K03023]
* 132640473: uncharacterized protein LOC132640473 isoform X1 [K03026]
* 132640863: uncharacterized protein LOC132640863 [K03026]
* 132635119: uncharacterized protein LOC132635119 isoform X1 [K14721]
* 132621106: uncharacterized protein LOC132621106 isoform X1 [K14721]
* 132610636: uncharacterized protein LOC132610636 [K03025]
* 132602065: uncharacterized protein LOC132602065 [K03025]
* 132621960: uncharacterized protein LOC132621960 [K03025]
* 132598621: DNA-directed RNA polymerase III subunit rpc31-like [K03024]
* 132602885: uncharacterized protein LOC132602885 [K03022]
* 132609105: uncharacterized protein LOC132609105 [K03022]
* 132642480: uncharacterized protein LOC132642480 [K25304]
* 132640042: uncharacterized protein LOC132640042 [K03019]
* 132644492: DNA-directed RNA polymerase I subunit 2 isoform X1 [K03002; EC 2.7.7.6]
* 132640668: DNA-directed RNA polymerase I subunit 1 [K02999; EC 2.7.7.6]
* 132615336: uncharacterized protein LOC132615336 [K03000]
* 132643574: uncharacterized protein LOC132643574 [K03005]
* 132631935: DNA-directed RNA polymerases II and IV subunit 5A-like [K03013]
* 132640297: DNA-directed RNA polymerases II and IV subunit 5A-like isoform X1 [K03013]
* 132623274: DNA-directed RNA polymerase V subunit 5A [K03013]
* 132640494: DNA-directed RNA polymerases II and IV subunit 5A-like [K03013]
* 132630272: DNA-directed RNA polymerases II, IV and V subunit 6A-like [K03014]
* 132615532: DNA-directed RNA polymerases II, IV and V subunit 6A-like [K03014]
* 132615699: DNA-directed RNA polymerases II, IV and V subunit 6A-like [K03014]
* 132618750: DNA-directed RNA polymerases II and V subunit 8A-like [K03016]
* 132636672: DNA-directed RNA polymerases II and V subunit 8A-like [K03016]
* 132645136: DNA-directed RNA polymerases II, IV and V subunit 8B-like [K03016]
* 132629446: DNA-directed RNA polymerases II, IV and V subunit 12 [K03009]
* 132616073: DNA-directed RNA polymerase subunit 10-like protein [K03007]
* 132607142: DNA-directed RNA polymerases I, II, and III subunit RPABC5 [K03007]
* 132634979: DNA-directed RNA polymerase IV subunit 1 isoform X1 [K16250; EC 2.7.7.6]
* 132645383: DNA-directed RNA polymerase V subunit 1 isoform X1 [K16251; EC 2.7.7.6]
* 132632481: DNA-directed RNA polymerases IV and V subunit 2 [K16252; EC 2.7.7.6]
* 132622976: DNA-directed RNA polymerase V subunit 7-like [K16253]
* 132623490: DNA-directed RNA polymerase V subunit 7-like isoform X1 [K16253]
* 132609856: DNA-directed RNA polymerase V subunit 7-like [K16253]
